F511_24871 targets (part 2 of 2)
Dorcoceras hygrometricum, PlantRegMap

Method: promoter scan with the factor's binding motif, no further support

Genes with the motif in their promoter, continued:
F511_40370, F511_18142, F511_10299, F511_19822, F511_25190, F511_21236, F511_01930, F511_34480, F511_15568, F511_45400, F511_27853, F511_39190, F511_05326, F511_47321, F511_23738, F511_08514, F511_26612, F511_32315, F511_27128, F511_36121, F511_31478, F511_47412, F511_02423, F511_39479, F511_10634,
F511_45699, F511_45601, F511_04111, F511_45446, F511_45211, F511_21054, F511_18561, F511_43669, F511_47108, F511_21539, F511_45914, F511_20907, F511_19396, F511_27843, F511_46077, F511_32935, F511_27529, F511_20078, F511_45910, F511_17842, F511_04143, F511_35552, F511_29706, F511_30689, F511_08360,
F511_34997, F511_13418, F511_12492, F511_26223, F511_42287, F511_23356, F511_08099, F511_47077, F511_10453, F511_08529, F511_17118, F511_00563, F511_36156, F511_34227, F511_46738, F511_43672, F511_03217, F511_20021, F511_30080, F511_46682, F511_10354, F511_12826, F511_05022, F511_01623, F511_23712,
F511_22157, F511_20724, F511_04295, F511_11038, F511_38306, F511_19268, F511_44065, F511_45998, F511_27988, F511_45178, F511_46660, F511_41415, F511_01195, F511_30830, F511_04286, F511_34099, F511_44271, F511_40227, F511_33213, F511_02607, F511_23866, F511_13983, F511_17510, F511_47338, F511_35436,
F511_45776, F511_37023, F511_38309, F511_09456, F511_00164, F511_27133, F511_41355, F511_47460, F511_28484, F511_45944, F511_17125, F511_19174, F511_38157, F511_44388, F511_33420, F511_21769, F511_46186, F511_37660, F511_13570, F511_04618, F511_15117, F511_02416, F511_12264, F511_35252, F511_36297,
F511_46163, F511_46941, F511_04893, F511_31782, F511_10152, F511_35845, F511_02395, F511_19677, F511_04313, F511_28555, F511_35070, F511_05964, F511_14086, F511_45218, F511_27073, F511_08517, F511_46339, F511_43227, F511_41766, F511_29898, F511_43192, F511_44631, F511_31034, F511_39744, F511_04825,
F511_45011, F511_24464, F511_31780, F511_32818, F511_26712, F511_35781, F511_46802, F511_39872, F511_02365, F511_01917, F511_33460, F511_43381, F511_46620, F511_43608, F511_31931, F511_47086, F511_36704, F511_34367, F511_18091, F511_41847, F511_15825, F511_23950, F511_46631, F511_00156, F511_18885,
F511_08075, F511_16935, F511_19649, F511_16797, F511_24273, F511_33289, F511_31586, F511_20523, F511_45559, F511_02476, F511_08379, F511_37068, F511_41950, F511_44699, F511_45094, F511_30556, F511_45087, F511_04301, F511_45513, F511_23537, F511_18285, F511_14787, F511_30853, F511_21165, F511_20027,
F511_25207, F511_04723, F511_08540, F511_30224, F511_25338, F511_22318, F511_08506, F511_29442, F511_06233, F511_43231, F511_04325, F511_09652, F511_17117, F511_36262, F511_13078, F511_11633, F511_46147, F511_39227, F511_10053, F511_21567, F511_04308, F511_34787, F511_35934, F511_30134, F511_34783,
F511_36889, F511_27494, F511_25484, F511_26362, F511_33416, F511_41704, F511_45789, F511_14379, F511_38048, F511_40712, F511_35874, F511_31532, F511_16477, F511_15332, F511_44356, F511_26282, F511_14442, F511_00152, F511_45592, F511_03119, F511_09403, F511_47527, F511_21076, F511_46016, F511_34096,
F511_03565, F511_12428, F511_21139, F511_35831, F511_08128, F511_43142, F511_46084, F511_14144, F511_45800, F511_17339, F511_09374, F511_46389, F511_07635, F511_29957, F511_08887, F511_06103, F511_10049, F511_25629, F511_47518, F511_37300, F511_41171, F511_19581, F511_08028, F511_01525, F511_36601,
F511_21545, F511_45726, F511_25108, F511_41451, F511_02415, F511_45347, F511_35709, F511_26077, F511_02469, F511_34484, F511_32992, F511_07384, F511_03258, F511_25474, F511_13702, F511_26144, F511_47409, F511_46457, F511_17298, F511_45854, F511_04317, F511_27630, F511_02409, F511_38385, F511_13403,
F511_20695, F511_24467, F511_43324, F511_00857, F511_46550, F511_24842, F511_33025, F511_30303, F511_02347, F511_02378, F511_42518, F511_08499, F511_26670, F511_31181, F511_45997, F511_10086, F511_18316, F511_23478, F511_28637, F511_16732, F511_42939, F511_24282, F511_10143, F511_45179, F511_21166,
F511_46148, F511_27943, F511_46815, F511_32487, F511_23205, F511_08708, F511_23736, F511_03545, F511_29956, F511_29486, F511_04293, F511_26001, F511_45162, F511_36482, F511_47073, F511_15544, F511_45731, F511_47366, F511_16706, F511_43936, F511_09657, F511_47465, F511_16179, F511_06865, F511_02292,
F511_43976, F511_39794, F511_46299, F511_32827, F511_25563, F511_45764, F511_08507, F511_38885, F511_46595, F511_18011, F511_46777, F511_08053, F511_47487, F511_04816, F511_46925, F511_45281, F511_22057, F511_13775, F511_24863, F511_19244, F511_43453, F511_43386, F511_15987, F511_42275, F511_47049,
F511_24585, F511_45953, F511_32995, F511_15563, F511_46421, F511_15957, F511_16740, F511_24678, F511_08676, F511_07136, F511_44696, F511_31274, F511_35658, F511_00107, F511_43223, F511_03219, F511_04374, F511_23786, F511_29655, F511_46762, F511_34338, F511_37586, F511_45386, F511_10955, F511_08505,
F511_43240, F511_46881, F511_47120, F511_29430, F511_43230, F511_40891, F511_03498, F511_45488, F511_45065, F511_32199, F511_24279, F511_06227, F511_09299, F511_47150, F511_19709, F511_32117, F511_16835, F511_19104, F511_05889, F511_17613, F511_20407, F511_32327, F511_20155, F511_19493, F511_46131,
F511_46080, F511_04419, F511_06946, F511_45962, F511_01927, F511_43242, F511_08125, F511_18036, F511_39093, F511_11467, F511_08419, F511_04319, F511_45851, F511_24713, F511_22267, F511_44275, F511_03230, F511_45171, F511_33549, F511_09793, F511_46065, F511_33412, F511_06275, F511_19755, F511_35047,
F511_38329, F511_26137, F511_38474, F511_26220, F511_44419, F511_12584, F511_09448, F511_04571, F511_38703, F511_36660, F511_19242, F511_32323, F511_07679, F511_42047, F511_25663, F511_08474, F511_10774, F511_22754, F511_29082, F511_29616, F511_06679, F511_45159, F511_46939, F511_10862, F511_04299,
F511_12416, F511_28045, F511_18371, F511_15097, F511_20881, F511_24376, F511_29646, F511_27801, F511_23079, F511_29735, F511_13784, F511_11223, F511_46385, F511_43629, F511_44421, F511_27948, F511_16973, F511_41318, F511_03512, F511_15795, F511_03376, F511_33924, F511_46053, F511_04712, F511_47242,
F511_45216, F511_42109, F511_29448, F511_15567, F511_45020, F511_23971, F511_46614, F511_35759, F511_45934, F511_05301, F511_43364, F511_36403, F511_06232, F511_01273, F511_12254, F511_23902, F511_45907, F511_12052, F511_40329, F511_04290, F511_26111, F511_43744, F511_02384, F511_02414, F511_29954,
F511_16552, F511_03919, F511_36191, F511_44634, F511_44567, F511_07565, F511_25546, F511_01787, F511_01620, F511_47175, F511_38532, F511_22523, F511_27926, F511_07672, F511_46980, F511_33317, F511_20533, F511_08502, F511_17496, F511_33532, F511_02002, F511_16237, F511_08087, F511_16513, F511_38716,
F511_39261, F511_03974, F511_12650, F511_09393, F511_04257, F511_31718, F511_26320, F511_04775, F511_26108, F511_25291, F511_08512, F511_34917, F511_43577, F511_11523, F511_46526, F511_15554, F511_02372, F511_07353, F511_45594, F511_34062, F511_08124, F511_24227, F511_42133, F511_23309, F511_02356,
F511_25208, F511_34223, F511_33606, F511_46659, F511_46438, F511_28052, F511_02209, F511_47113, F511_44167, F511_36096, F511_39890, F511_09401, F511_15559, F511_22890, F511_00743, F511_45863, F511_17565, F511_08081, F511_16342, F511_05568, F511_09391, F511_31294, F511_18118, F511_22223, F511_47757,
F511_40567, F511_43334, F511_08496, F511_43770, F511_32316, F511_21947, F511_47423, F511_16821, F511_05428, F511_07379, F511_39547, F511_10604, F511_02348, F511_27615, F511_19499, F511_19227, F511_45493, F511_16092, F511_25839, F511_47017, F511_13991, F511_13250, F511_45297, F511_19297, F511_08122,
F511_39936, F511_47385, F511_12611, F511_20518, F511_46910, F511_08650, F511_11070, F511_46433, F511_30341, F511_45817, F511_43007, F511_46515, F511_18013, F511_36888, F511_04338, F511_27027, F511_46961, F511_28041, F511_44856, F511_09303, F511_04026, F511_07537, F511_45083, F511_12835, F511_35502,
F511_30766, F511_41207, F511_04777, F511_06136, F511_46555, F511_09005, F511_46496, F511_34551, F511_02799, F511_23217, F511_02388, F511_43558, F511_16227, F511_41283, F511_24980, F511_24660, F511_07985, F511_28477, F511_06540, F511_28419, F511_46501, F511_15400, F511_16939, F511_00611, F511_45769,
F511_36924, F511_08500, F511_18806, F511_20994, F511_09056, F511_41161, F511_32064, F511_27868, F511_07824, F511_41674, F511_10210, F511_16779, F511_08492, F511_37031, F511_18180, F511_08663, F511_05384, F511_17187, F511_31347, F511_32627, F511_29951, F511_06506, F511_04326, F511_43541, F511_34785,
F511_20535, F511_15255, F511_06559, F511_09090, F511_45267, F511_00330, F511_08089, F511_09272, F511_13425, F511_46125, F511_24919, F511_46455, F511_42500, F511_40347, F511_42143, F511_19683, F511_32197, F511_00161, F511_00718, F511_05947, F511_13516, F511_08927, F511_43009, F511_02674, F511_19545,
F511_45884, F511_01931, F511_02366, F511_11998, F511_17925, F511_23792, F511_45120, F511_05118, F511_27105, F511_04781, F511_39809, F511_33850, F511_34030, F511_29227, F511_14249, F511_42167, F511_03983, F511_17090, F511_39196, F511_14971, F511_18168, F511_46133, F511_25288, F511_21627, F511_13034,
F511_02570, F511_07928, F511_14750, F511_08493, F511_21213, F511_09351, F511_24823, F511_14675, F511_13286, F511_03155, F511_11365, F511_35743, F511_20559, F511_40920, F511_15027, F511_37254, F511_06676, F511_08339, F511_23057, F511_42440, F511_12284, F511_18101, F511_46004, F511_31595, F511_46085,
F511_36613, F511_14744, F511_02220, F511_45105, F511_14401, F511_19452, F511_27775, F511_13429, F511_46669, F511_22158, F511_35678, F511_17373, F511_05366, F511_46837, F511_37459, F511_46100, F511_31559, F511_46390, F511_46157, F511_21368, F511_34786, F511_45063, F511_04324, F511_06209, F511_35956,
F511_17384, F511_22312, F511_46319, F511_21889, F511_43319, F511_46608, F511_08091, F511_05844, F511_23081, F511_02373, F511_08825, F511_23047, F511_26492, F511_28934, F511_30617, F511_40436, F511_40394, F511_18463, F511_46304, F511_45880, F511_25200, F511_44166, F511_32604, F511_08060, F511_31015,
F511_19501, F511_14254, F511_31681, F511_21250, F511_25710, F511_12128, F511_20170, F511_08038, F511_36205, F511_22521, F511_18574, F511_12440, F511_40999, F511_45510, F511_24916, F511_20817, F511_33564, F511_04306, F511_31546, F511_05572, F511_08111, F511_25813, F511_05488, F511_11573, F511_46940,
F511_10601, F511_43521, F511_43728, F511_10139, F511_15565, F511_35860, F511_44965, F511_43301, F511_02422, F511_46936, F511_38372, F511_17680, F511_46995, F511_19576, F511_05322, F511_30501, F511_44515, F511_26175, F511_34601, F511_47551, F511_16203, F511_04099, F511_06898, F511_43561, F511_07736,
F511_35082, F511_27492, F511_46862, F511_18197, F511_01827, F511_01163, F511_13353, F511_36521, F511_46231, F511_37495, F511_46841, F511_16221, F511_10501, F511_10358, F511_09295, F511_31668, F511_07064, F511_42630, F511_45892, F511_10016, F511_28019, F511_11111, F511_02382, F511_47222, F511_32483,
F511_46687, F511_21120, F511_47031, F511_02774, F511_45785, F511_13846, F511_47405, F511_06273, F511_02202, F511_02361, F511_00750, F511_09360, F511_47205, F511_30406, F511_15784, F511_22218, F511_36044, F511_46916, F511_19578, F511_02212, F511_43433, F511_13619, F511_22687, F511_46139, F511_23082,
F511_00561, F511_09375, F511_34896, F511_07225, F511_37923, F511_39377, F511_21266, F511_10660, F511_19674, F511_12090, F511_19681, F511_29067, F511_12670, F511_46888, F511_31397, F511_09389, F511_02355, F511_32246, F511_38087, F511_26281, F511_09694, F511_25197, F511_05622, F511_46417, F511_16983,
F511_28317, F511_31700, F511_39437, F511_12268, F511_18624, F511_19484, F511_07048, F511_39264, F511_41479, F511_15753, F511_33236, F511_39941, F511_39341, F511_12017, F511_07014, F511_15287, F511_14679, F511_33294, F511_20667, F511_08503, F511_45463, F511_16145, F511_47047, F511_47312, F511_21135,
F511_18533, F511_26957, F511_37279, F511_46818, F511_16228, F511_12726, F511_02349, F511_08117, F511_31230, F511_24750, F511_25567, F511_42778, F511_43421, F511_46284, F511_11789, F511_08115, F511_08052, F511_43437, F511_08043, F511_46603, F511_40831, F511_42755, F511_09236, F511_22719, F511_21157,
F511_08891, F511_46809, F511_04307, F511_04287, F511_47061, F511_33262, F511_27432, F511_05303, F511_33790, F511_15574, F511_35168, F511_45539, F511_09449, F511_41366, F511_40890, F511_46606, F511_31113, F511_46829, F511_33490, F511_28758, F511_41815, F511_42372, F511_24145, F511_21693, F511_34198,
F511_06068, F511_30400, F511_17750, F511_25191, F511_40059, F511_11245, F511_06894, F511_15780, F511_46258, F511_16212, F511_08083, F511_43607, F511_28293, F511_31875, F511_46314, F511_08602, F511_02359, F511_45370, F511_34937, F511_20514, F511_24855, F511_40460, F511_47524, F511_36249, F511_00044,
F511_38450, F511_12770, F511_09071, F511_05461, F511_08539, F511_27767, F511_15571, F511_32568, F511_29924, F511_35989, F511_04515, F511_10194, F511_38104, F511_09458, F511_11063, F511_47311, F511_13307, F511_10054, F511_38834, F511_26923, F511_34720, F511_02298, F511_27089, F511_11075, F511_23416,
F511_36230, F511_09525, F511_21285, F511_24365, F511_41067, F511_11210, F511_45294, F511_08107, F511_25139, F511_41812, F511_40428, F511_27582, F511_15549, F511_36086, F511_07233, F511_32364, F511_31336, F511_33164, F511_42785, F511_34782, F511_04312, F511_27167, F511_46845, F511_02743, F511_43409,
F511_44798, F511_24899, F511_45136, F511_45271, F511_21897, F511_02652, F511_11031, F511_33241, F511_15153, F511_30335, F511_08925, F511_33812, F511_09365, F511_31904, F511_46935, F511_17271, F511_46168, F511_34974, F511_33686, F511_03719, F511_31088, F511_01030, F511_26136, F511_15550, F511_24717,
F511_36320, F511_46661, F511_06254, F511_24901, F511_22756, F511_23559, F511_38753, F511_11603, F511_03120, F511_45207, F511_29302, F511_11299, F511_03159, F511_46354, F511_04812, F511_18678, F511_31885, F511_46441, F511_46101, F511_02418, F511_27363, F511_10212, F511_04226, F511_17591, F511_47327,
F511_02593, F511_05150, F511_47397, F511_47665, F511_33931, F511_43851, F511_32303, F511_21949, F511_47477, F511_06636, F511_38837, F511_37700, F511_43204, F511_10490, F511_12305, F511_24829, F511_39934, F511_17749, F511_43866, F511_08541, F511_21309, F511_02023, F511_04334, F511_32072, F511_33127,
F511_07949, F511_02127, F511_47646, F511_16714, F511_20625, F511_08537, F511_43191, F511_28259, F511_19726, F511_30578, F511_41839, F511_20543, F511_08041, F511_46987, F511_45763, F511_03663, F511_37953, F511_47043, F511_47238, F511_18022, F511_16415, F511_24333, F511_03007, F511_10552, F511_12418,
F511_29752, F511_28640, F511_47573, F511_23976, F511_16226, F511_15695, F511_45696, F511_26751, F511_07403, F511_28646, F511_08301, F511_27870, F511_47189, F511_10941, F511_04643, F511_34686, F511_47389, F511_46749, F511_47042, F511_25651, F511_36264, F511_11958, F511_46722, F511_40470, F511_45697,
F511_23122, F511_07711, F511_35210, F511_12010, F511_30682, F511_37240, F511_32249, F511_11733, F511_19418, F511_32970, F511_34031, F511_09285, F511_45838, F511_02397, F511_08342, F511_46681, F511_43504, F511_45332, F511_45251, F511_28813, F511_04218, F511_05036, F511_16641, F511_45877, F511_41666,
F511_15304, F511_45652, F511_00947, F511_36448, F511_25758, F511_06310, F511_01686, F511_25064, F511_07522, F511_27921, F511_17472, F511_28035, F511_33704, F511_00019, F511_37085, F511_34479, F511_13640, F511_08114, F511_15253, F511_46545, F511_04495, F511_30376, F511_09388, F511_47092, F511_35419,
F511_35094, F511_22076, F511_43257, F511_13608, F511_45585, F511_15150, F511_40959, F511_39924, F511_01700, F511_46008, F511_40576, F511_43595, F511_45781, F511_46230, F511_46900, F511_42465, F511_13827, F511_29589, F511_14499, F511_09405, F511_45169, F511_27282, F511_29718, F511_45080, F511_16182,
F511_35473, F511_20948, F511_44434, F511_11870, F511_15470, F511_04675, F511_17537, F511_35425, F511_46367, F511_46993, F511_47090, F511_05905, F511_31827, F511_46584, F511_10806, F511_45546, F511_12288, F511_13654, F511_14982, F511_03589, F511_36574, F511_18547, F511_31356, F511_10905, F511_19965,
F511_45384, F511_46658, F511_24175, F511_09366, F511_47360, F511_17702, F511_15561, F511_28183, F511_19155, F511_08030, F511_47155, F511_28641, F511_19186, F511_15023, F511_45334, F511_47250, F511_47089, F511_46094, F511_08119
